LPS core biosynthesis in Mucilaginibacter ginsenosidivorax

Class: Bacterial outer membrane biogenesis. Proteins placed by automatic annotation (unreviewed entries).

Member: lipid IVA 3-deoxy-D-manno-octulosonic acid transferase (EC 2.4.99.12). Genes: FSB76_12030 (A0A5B8W185)
  lipid IVA (E. coli) + CMP-3-deoxy-beta-D-manno-octulosonate = alpha-Kdo-(2->6)-lipid IVA (E. coli) + CMP + H(+) [RHEA:28066]
